EMBL GEMs Amycolatopsis benzoatilytica AK 16 65: genome-scale metabolic model of Amycolatopsis benzoatilytica AK 16 65
Built automatically with CarveMe from the RefSeq genome (Machado et al. 2018, PMID 30192979).

The model has 1769 reactions, 1216 metabolites and 1227 genes. Metabolites by compartment: cytosol 854, periplasm 183, extracellular space 179.
The model file names no subsystems; reactions are grouped by the subsystem or pathway that their identifiers have in BiGG, VMH, KEGG or MetaCyc, so a group may be only a fragment of its pathway.

Subsystems (reactions, genes):
- Exchange and demand reactions: 180, 0
- Transport, Inner Membrane: 157, 113
- Cofactor and Prosthetic Group Biosynthesis: 129, 131
- Cell Envelope Biosynthesis: 109, 61
- Alternate Carbon Metabolism: 106, 130
- Transport: 99, 111
- Nucleotide Salvage Pathway: 97, 74
- Glycerophospholipid metabolism: 71, 21
- Transport, Outer Membrane Porin: 58, 1
- Membrane Lipid Metabolism: 51, 40
- Transport, extracellular: 36, 31
- Arginine and proline metabolism: 35, 44
- Inorganic Ion Transport and Metabolism: 33, 21
- Glycolysis / Gluconeogenesis: 24, 43
- Reactions with no subsystem: 23, 20
- Oxidative Phosphorylation: 23, 54
- Purine and Pyrimidine Biosynthesis: 21, 25
- Tyrosine, Tryptophan, and Phenylalanine Metabolism: 21, 28
- Valine, leucine, and isoleucine metabolism: 19, 22
- Murein Recycling: 17, 21
- Aromatic Compounds Degradation, Toluene Pathway: 17, 10
- Histidine metabolism: 16, 20
- Transport, Outer Membrane: 15, 1
- Methionine Metabolism: 15, 13
- Folate Metabolism: 15, 17
- Citric Acid Cycle: 14, 25
- Aromatic Compounds Degradation, B Ketoadipate pathway: 13, 19
- Pyruvate metabolism: 13, 21
- Threonine and Lysine Metabolism: 13, 20
- Carbohydrates and related molecules: 12, 7
- Membrane Metabolism: 12, 3
- Cysteine Metabolism: 10, 15
- Fatty Acid Metabolism: 10, 8
- Pentose phosphate pathway: 10, 17
- Alanine and Aspartate Metabolism: 9, 14
- Amino acids and related molecules: 9, 8
- Glycine and Serine Metabolism: 9, 16
- Murein Biosynthesis: 8, 7
- Redox Metabolism: 8, 8
- Nitrogen metabolism: 8, 7
- 4 hydroxyphenylacetate catabolism: 7, 9
- Tyrosine metabolism: 7, 8
- Aromatic Compound degradation: 7, 7
- Glutamate metabolism: 7, 10
- Anaplerotic Reactions: 7, 9
- PHAs Metabolism: 6, 1
- Lipids: 6, 7
- Vitamins and Cofactor Biosynthesis: 6, 4
- Lysine metabolism: 6, 7
- Fatty acid activation: 6, 11
- Central Metabolism: 6, 12
- Sulfur metabolism: 5, 4
- Methylglyoxal Metabolism: 5, 13
- Polyprenyl Metabolism: 5, 2
- Valine, leucine and isoleucine degradation: 5, 4
- TCA cycle: 4, 8
- Fructose and mannose metabolism: 4, 4
- Glycine, serine, alanine, and threonine metabolism: 4, 4
- Aromatic Acid Breakdown: 3, 5
- Fatty Acid Degradation: 3, 10
- Riboflavin metabolism: 3, 3
- Propanoate metabolism: 3, 11
- Nucleotide Metabolism: 3, 3
- Amino Acid Metabolism: 3, 4
- Glycerolipid metabolism: 3, 6
- Purine metabolism: 3, 4
- Other Amino Acid Metabolism: 3, 6
- Starch and sucrose metabolism: 3, 4
- Pyrimidine metabolism: 3, 2
- Phosphate and sulfur: 3, 1
- Membrane bioenergetics: 3, 2
- Galactose metabolism: 3, 3
- Glyoxylate Metabolism: 3, 4
- Glyoxylate and dicarboxylate metabolism: 3, 5
- Energy Metabolism: 3, 2
- Fatty acid synthesis: 3, 2
- Mannan Metabolism: 3, 1
- NAD Metabolism: 3, 2
- Pentose and glucuronate interconversions: 3, 3
- Glycolysis: 2, 2
- Purine synthesis: 2, 1
- Glycine, serine and threonine metabolism: 2, 5
- Butanoate metabolism: 2, 3
- Secondary transporters: 2, 1
- Channel-type facilitator: 2, 3
- Sugar Metabolism: 2, 2
- Biomass and maintenance functions: 2, 3
- Gluconeogenesis: 2, 5
- Respiration: 2, 2
- Cofactor Metabolism: 2, 2
- Benzoate degradation: 1, 2
- Urea cycle and metabolism of amino groups: 1, 1
- Aminosugars metabolism: 1, 1
- Transport of unknown mechanism: 1, 0
- Thiamine metabolism: 1, 1
- IMP Biosynthesis: 1, 3
- Ubiquinone Biosynthesis: 1, 1
- beta-Alanine metabolism: 1, 0
- ATP-driven transport: 1, 3
- Urea cycle/amino group metabolism: 1, 1
- Alternate Carbon and Nitrogen source, Amines and Polyamines Metabolism: 1, 3
- Coenzymes and prosthetic groups: 1, 1
- Other function: 1, 1
- Folate biosynthesis: 1, 0
- UTP/CTP de novo Synthesis: 1, 1
- Respiratory chain: 1, 2
- One carbon pool by folate: 1, 3
- Calvin cycle/Pentose phosphate pathway: 1, 1
- Glutathione metabolism: 1, 1
- Terpenoid backbone biosynthesis: 1, 2
- Fatty acid elongation: 1, 2
- Laminarine Metabolism: 1, 1
- Photosynthesis: 1, 1
- Inositol phosphate metabolism: 1, 2
- 1 2 Propanediol Catabolism: 1, 1
- Inositol Metabolism: 1, 1
- Nicotinate and nicotinamide metabolism: 1, 1
- Other: 1, 0
- CoA Biosynthesis: 1, 1
- Vitamin B6 metabolism: 1, 1
- Pyridoxine Metabolism: 1, 1
- Nucleotides: 1, 2
- Oxidoreduction of electron transfer metabolites: 1, 1
- Cofactor and Prosthetic Group Metabolism: 1, 4
- Tryptophan metabolism: 1, 5
- Aminosugar metabolism: 1, 2

Biomass reaction Biomass reaction: 0.000215957 10-Formyltetrahydrofolate + 0.497466 L-Alanine + 0.000215957 S-Adenosyl-L-methionine + 0.286451 L-Arginine + 0.233442 L-Asparagine + 0.233442 L-Aspartate + 52.4155 ATP + 0.00504062 Calcium + 0.00504062 Chloride + 0.000557809 Coenzyme A + 9.68419e-05 Co2+ + 0.129292 CTP + 0.000686609 Cu2+ + 0.0886878 L-Cysteine + 0.0253397 DATP + 0.0261638 DCTP + 0.0261638 DGTP + 0.0253397 DTTP + 0.000215957 Flavin adenine dinucleotide oxidized + 0.00650293 Fe2+ + 0.00756142 Fe3+ + 0.254849 L-Glutamine + 0.254849 L-Glutamate + 0.59329 Glycine + 0.208303 GTP + 47.0666 H2O + 0.0917461 L-Histidine + 0.281354 L-Isoleucine + 0.189029 Potassium + 0.436303 L-Leucine + 0.332324 L-Lysine + 0.148832 L-Methionine + 0.00840103 Magnesium + 0.000215957 5,10-Methylenetetrahydrofolate + 0.000669178 Mn2+ + 9.68419e-05 Menaquinol 8 + 0.00177318 Nicotinamide adenine dinucleotide + 0.000432883 Nicotinamide adenine dinucleotide phosphate + 0.179414 L-Phenylalanine + 0.214074 L-Proline + 0.000215957 Pyridoxal 5'-phosphate + 0.000215957 Riboflavin + 0.208977 L-Serine + 0.004201 Sulfate + 0.000215957 5,6,7,8-Tetrahydrofolate + 0.000215957 Thiamine diphosphate + 0.245675 L-Threonine + 0.0550478 L-Tryptophan + 0.133541 L-Tyrosine + 0.0968419 Undecaprenyl-diphospho-N-acetylmuramoyl-(N-acetylglucosamine)-L-ala-D-glu-meso-2,6-diaminopimeloyl-D-ala-D-ala + 0.139553 UTP + 0.409798 L-Valine + 0.000330231 Zinc => 52.2462 ADP + 52.2462 H+ + 52.242 Phosphate + 0.749462 Diphosphate